Peptidoglycan biosynthesis in Staphylococcus saprophyticus subsp. saprophyticus ATCC 15305 = NCTC 7292

Class: Cell wall biogenesis. Proteins placed by automatic annotation (unreviewed entries).

Member: UDP-N-acetylmuramoyl-tripeptide--D-alanyl-D-alanine ligase (EC 6.3.2.10). Genes: murF (SSP0801, Q49Z30)
  UDP-N-acetyl-alpha-D-muramoyl-L-alanyl-gamma-D-glutamyl-L-lysine + D-alanyl-D-alanine + ATP = UDP-N-acetyl-alpha-D-muramoyl-L-alanyl-gamma-D-glutamyl-L-lysyl-D-alanyl-D-alanine + ADP + phosphate + H(+) [RHEA:16085]
Member: UDP-N-acetylmuramoyl-L-alanyl-D-glutamate--L-lysine ligase (EC 6.3.2.7). Genes: murE (SSP1767, Q49WE7)
  UDP-N-acetyl-alpha-D-muramoyl-L-alanyl-D-glutamate + L-lysine + ATP = UDP-N-acetyl-alpha-D-muramoyl-L-alanyl-gamma-D-glutamyl-L-lysine + ADP + phosphate + H(+) [RHEA:17969]
Member: lipid II isoglutaminyl synthase (glutamine-hydrolyzing) (EC 6.3.5.13); glutaminase (EC 3.5.1.2). Genes: gatD (SSP0900, Q49YT5)
  beta-D-GlcNAc-(1->4)-Mur2Ac(oyl-L-Ala-gamma-D-Glu-L-Lys-D-Ala-D-Ala)-di-trans,octa-cis-undecaprenyl diphosphate + L-glutamine + ATP + H2O = beta-D-GlcNAc-(1->4)-Mur2Ac(oyl-L-Ala-D-isoglutaminyl-L-Lys-D-Ala-D-Ala)-di-trans,octa-cis-undecaprenyl diphosphate + L-glutamate + ADP + phosphate + H(+) [RHEA:57928]
  L-glutamine + H2O = L-glutamate + NH4(+) [RHEA:15889]
Member: lipid II isoglutaminyl synthase (glutamine-hydrolyzing) (EC 6.3.5.13). Genes: murT (SSP0899, Q49YT6)
  beta-D-GlcNAc-(1->4)-Mur2Ac(oyl-L-Ala-gamma-D-Glu-L-Lys-D-Ala-D-Ala)-di-trans,octa-cis-undecaprenyl diphosphate + L-glutamine + ATP + H2O = beta-D-GlcNAc-(1->4)-Mur2Ac(oyl-L-Ala-D-isoglutaminyl-L-Lys-D-Ala-D-Ala)-di-trans,octa-cis-undecaprenyl diphosphate + L-glutamate + ADP + phosphate + H(+) [RHEA:57928]
  beta-D-GlcNAc-(1->4)-Mur2Ac(oyl-L-Ala-gamma-D-Glu-L-Lys-D-Ala-D-Ala)-di-trans,octa-cis-undecaprenyl diphosphate + ATP = beta-D-GlcNAc-(1->4)-Mur2Ac(oyl-L-Ala-gamma-D-O-P-Glu-L-Lys-D-Ala-D-Ala)-di-trans,octa-cis-undecaprenyl diphosphate + ADP [RHEA:59488]
  beta-D-GlcNAc-(1->4)-Mur2Ac(oyl-L-Ala-gamma-D-O-P-Glu-L-Lys-D-Ala-D-Ala)-di-trans,octa-cis-undecaprenyl diphosphate + NH4(+) = beta-D-GlcNAc-(1->4)-Mur2Ac(oyl-L-Ala-D-isoglutaminyl-L-Lys-D-Ala-D-Ala)-di-trans,octa-cis-undecaprenyl diphosphate + phosphate + H(+) [RHEA:57932]
